# Protein modification > glycosylation > N-linked glycosylation > complex N-glycan maturation > alpha-1,3-fucosyltransferase

Organism: Solanum tuberosum
Source: MapMan bin assignment (PLAZA 5.0)

Genes assigned to this bin (1):
- LOC102592560 (glycoprotein 3-alpha-L-fucosyltransferase A-like)

Identifier: 18.1.1.6.8
Parent bin: Protein modification > glycosylation > N-linked glycosylation > complex N-glycan maturation
